# External stimuli response > gravity > sensing and signalling > ubiquitin protein ligase (WAV3)

Organism: Pisum sativum
Source: MapMan bin assignment (PLAZA 5.0)

Genes assigned to this bin (3):
- Psat2g135120
- Psat4g120640
- Psat5g017720

Identifier: 26.3.1.6
Parent bin: External stimuli response > gravity > sensing and signalling
